Alanine and Aspartate Metabolism in Alkalilimnicola ehrlichii MLHE 1
Subsystem of EMBL GEMs Alkalilimnicola ehrlichii MLHE 1, a genome-scale metabolic model of Alkalilimnicola ehrlichii MLHE 1. It holds 6 reactions and 8 genes.
The model file names no subsystems; reactions are grouped by the subsystem or pathway that their identifiers have in BiGG, VMH, KEGG or MetaCyc, so a group may be only a fragment of its pathway.

1. Alanine racemase (ALAR), EC 5.1.1.1
   L-Alanine <=> D-Alanine  (cytosol)
   Genes: WP_011628337.1

2. D-Amino acid dehydrogenase (DAAD), EC 1.4.99.1
   D-Alanine + Flavin adenine dinucleotide oxidized + H2O => Flavin adenine dinucleotide reduced + Ammonium + Pyruvate  (cytosol)
   Genes: WP_011628165.1

3. L-alanine transaminase (ALATA_L), EC 2.6.1.2
   2-Oxoglutarate + L-Alanine <=> L-Glutamate + Pyruvate  (cytosol)
   Genes: WP_011628626.1 or WP_041718516.1

4. Aspartate transaminase (ASPTA), EC 2.6.1.1
   2-Oxoglutarate + L-Aspartate <=> L-Glutamate + Oxaloacetate  (cytosol)
   Genes: WP_011628626.1 or WP_011628834.1

5. Asparagine synthase (glutamine-hydrolysing) (ASNS1), EC 6.3.5.4
   L-Aspartate + ATP + L-Glutamine + H2O => AMP + L-Asparagine + L-Glutamate + H+ + Diphosphate  (cytosol)
   Genes: WP_011627889.1 or WP_011630072.1

6. L-aspartate oxidase (ASPO1), EC 1.4.3.2
   L-Aspartate + H2O + O2 => Hydrogen peroxide + Ammonium + Oxaloacetate  (cytosol)
   Genes: WP_011629082.1